Organism: Eubacterium coprostanoligenes. Proteins placed by automatic annotation (unreviewed entries).

Member: tRNA-guanosine(34) preQ1 transglycosylase (EC 2.4.2.29). Genes: tgt (SAMN02745114_01005, A0A1T4LTI0)
  7-aminomethyl-7-carbaguanine + guanosine(34) in tRNA = 7-aminomethyl-7-carbaguanosine(34) in tRNA + guanine [RHEA:24104]
Member: S-adenosylmethionine:tRNA ribosyltransferase-isomerase (EC 2.4.99.17). Genes: queA (SAMN02745114_01006, A0A1T4LTC4)
  7-aminomethyl-7-carbaguanosine(34) in tRNA + S-adenosyl-L-methionine = epoxyqueuosine(34) in tRNA + adenine + L-methionine + 2 H(+) [RHEA:32155]
Member: epoxyqueuosine reductase (EC 1.17.99.6). Genes: queH (SAMN02745114_00096, A0A1T4JU16)
  epoxyqueuosine(34) in tRNA + AH2 = queuosine(34) in tRNA + A + H2O [RHEA:32159]

Pathway: tRNA-queuosine biosynthesis (trna modification) in Eubacterium coprostanoligenes.
